Fatty acid beta-oxidation in Laticauda laticaudata

Class: Lipid metabolism. Proteins placed by automatic annotation (unreviewed entries).

Member: carnitine O-palmitoyltransferase (EC 2.3.1.21). Genes: ENSLLTG00000004173.1 (A0A8C5RML9)
  (R)-carnitine + hexadecanoyl-CoA = O-hexadecanoyl-(R)-carnitine + CoA [RHEA:12661]
Member: enoyl-CoA hydratase (EC 4.2.1.17); long-chain-3-hydroxyacyl-CoA dehydrogenase (EC 1.1.1.211). Genes: HADHA (A0A8C5SRG4)
  a (3S)-3-hydroxyacyl-CoA = a (2E)-enoyl-CoA + H2O [RHEA:16105]
  a 4-saturated-(3S)-3-hydroxyacyl-CoA = a (3E)-enoyl-CoA + H2O [RHEA:20724]
  (3S)-hydroxyhexadecanoyl-CoA + NAD(+) = 3-oxohexadecanoyl-CoA + NADH + H(+) [RHEA:31159]
  (3S)-hydroxydecanoyl-CoA + NAD(+) = 3-oxodecanoyl-CoA + NADH + H(+) [RHEA:31187]
  (3S)-hydroxyhexadecanoyl-CoA = (2E)-hexadecenoyl-CoA + H2O [RHEA:31163]
  (3S)-hydroxyoctanoyl-CoA + NAD(+) = 3-oxooctanoyl-CoA + NADH + H(+) [RHEA:31195]
  (3S)-hydroxytetradecanoyl-CoA + NAD(+) = 3-oxotetradecanoyl-CoA + NADH + H(+) [RHEA:31167]
  (3S)-hydroxyoctanoyl-CoA = (2E)-octenoyl-CoA + H2O [RHEA:31199]
  (3S)-3-hydroxydodecanoyl-CoA = (2E)-dodecenoyl-CoA + H2O [RHEA:31075]
  (3S)-3-hydroxydodecanoyl-CoA + NAD(+) = 3-oxododecanoyl-CoA + NADH + H(+) [RHEA:31179]
  a long-chain (3S)-3-hydroxy fatty acyl-CoA + NAD(+) = a long-chain 3-oxo-fatty acyl-CoA + NADH + H(+) [RHEA:52656]
  1'-[1,2-di-(9Z,12Z-octadecadienoyl)-sn-glycero-3-phospho]-3'-[1-(9Z,12Z-octadecadienoyl)-sn-glycero-3-phospho]-glycerol + (9Z)-octadecenoyl-CoA = 1'-[1,2-di-(9Z,12Z-octadecadienoyl)-sn-glycero-3-phospho]-3'-[1-(9Z,12Z-octadecadienoyl)-2-(9Z-octadecenoyl)-sn-glycero-3-phospho]-glycerol + CoA [RHEA:43676]
  1'-[1,2-di-(9Z,12Z-octadecadienoyl)-sn-glycero-3-phospho]-3'-[1-(9Z,12Z-octadecadienoyl)-sn-glycero-3-phospho]-glycerol + (9Z,12Z)-octadecadienoyl-CoA = 1',3'-bis-[1,2-di-(9Z,12Z-octadecadienoyl)-sn-glycero-3-phospho]-glycerol + CoA [RHEA:43672]
  1'-[1,2-di-(9Z,12Z-octadecadienoyl)-sn-glycero-3-phospho]-3'-[1-(9Z,12Z-octadecadienoyl)-sn-glycero-3-phospho]-glycerol + hexadecanoyl-CoA = 1'-[1,2-di-(9Z,12Z-octadecadienoyl)-sn-glycero-3-phospho]-3'-[1-(9Z,12Z-octadecadienoyl)-2-hexadecanoyl-sn-glycero-3-phospho]-glycerol + CoA [RHEA:43680]
Member: enoyl-CoA hydratase (EC 4.2.1.17); long-chain-3-hydroxyacyl-CoA dehydrogenase (EC 1.1.1.211). Genes: HADHA (A0A8C5SPB2)
  a (3S)-3-hydroxyacyl-CoA = a (2E)-enoyl-CoA + H2O [RHEA:16105]
  a 4-saturated-(3S)-3-hydroxyacyl-CoA = a (3E)-enoyl-CoA + H2O [RHEA:20724]
  (3S)-hydroxyhexadecanoyl-CoA + NAD(+) = 3-oxohexadecanoyl-CoA + NADH + H(+) [RHEA:31159]
  (3S)-hydroxydecanoyl-CoA + NAD(+) = 3-oxodecanoyl-CoA + NADH + H(+) [RHEA:31187]
  (3S)-hydroxyhexadecanoyl-CoA = (2E)-hexadecenoyl-CoA + H2O [RHEA:31163]
  (3S)-hydroxyoctanoyl-CoA + NAD(+) = 3-oxooctanoyl-CoA + NADH + H(+) [RHEA:31195]
  (3S)-hydroxyoctanoyl-CoA = (2E)-octenoyl-CoA + H2O [RHEA:31199]
  (3S)-hydroxytetradecanoyl-CoA + NAD(+) = 3-oxotetradecanoyl-CoA + NADH + H(+) [RHEA:31167]
  (3S)-3-hydroxydodecanoyl-CoA + NAD(+) = 3-oxododecanoyl-CoA + NADH + H(+) [RHEA:31179]
  (3S)-3-hydroxydodecanoyl-CoA = (2E)-dodecenoyl-CoA + H2O [RHEA:31075]
  1'-[1,2-di-(9Z,12Z-octadecadienoyl)-sn-glycero-3-phospho]-3'-[1-(9Z,12Z-octadecadienoyl)-sn-glycero-3-phospho]-glycerol + hexadecanoyl-CoA = 1'-[1,2-di-(9Z,12Z-octadecadienoyl)-sn-glycero-3-phospho]-3'-[1-(9Z,12Z-octadecadienoyl)-2-hexadecanoyl-sn-glycero-3-phospho]-glycerol + CoA [RHEA:43680]
  1'-[1,2-di-(9Z,12Z-octadecadienoyl)-sn-glycero-3-phospho]-3'-[1-(9Z,12Z-octadecadienoyl)-sn-glycero-3-phospho]-glycerol + (9Z)-octadecenoyl-CoA = 1'-[1,2-di-(9Z,12Z-octadecadienoyl)-sn-glycero-3-phospho]-3'-[1-(9Z,12Z-octadecadienoyl)-2-(9Z-octadecenoyl)-sn-glycero-3-phospho]-glycerol + CoA [RHEA:43676]
  a long-chain (3S)-3-hydroxy fatty acyl-CoA + NAD(+) = a long-chain 3-oxo-fatty acyl-CoA + NADH + H(+) [RHEA:52656]
  1'-[1,2-di-(9Z,12Z-octadecadienoyl)-sn-glycero-3-phospho]-3'-[1-(9Z,12Z-octadecadienoyl)-sn-glycero-3-phospho]-glycerol + (9Z,12Z)-octadecadienoyl-CoA = 1',3'-bis-[1,2-di-(9Z,12Z-octadecadienoyl)-sn-glycero-3-phospho]-glycerol + CoA [RHEA:43672]
Member: enoyl-CoA hydratase (EC 4.2.1.17); long-chain-3-hydroxyacyl-CoA dehydrogenase (EC 1.1.1.211). Genes: HADHA (A0A8C5WXS0)
  a (3S)-3-hydroxyacyl-CoA = a (2E)-enoyl-CoA + H2O [RHEA:16105]
  a 4-saturated-(3S)-3-hydroxyacyl-CoA = a (3E)-enoyl-CoA + H2O [RHEA:20724]
  (3S)-hydroxyhexadecanoyl-CoA + NAD(+) = 3-oxohexadecanoyl-CoA + NADH + H(+) [RHEA:31159]
  (3S)-hydroxydecanoyl-CoA + NAD(+) = 3-oxodecanoyl-CoA + NADH + H(+) [RHEA:31187]
  (3S)-hydroxyoctanoyl-CoA + NAD(+) = 3-oxooctanoyl-CoA + NADH + H(+) [RHEA:31195]
  (3S)-hydroxyhexadecanoyl-CoA = (2E)-hexadecenoyl-CoA + H2O [RHEA:31163]
  (3S)-3-hydroxydodecanoyl-CoA + NAD(+) = 3-oxododecanoyl-CoA + NADH + H(+) [RHEA:31179]
  (3S)-hydroxytetradecanoyl-CoA + NAD(+) = 3-oxotetradecanoyl-CoA + NADH + H(+) [RHEA:31167]
  (3S)-hydroxyoctanoyl-CoA = (2E)-octenoyl-CoA + H2O [RHEA:31199]
  (3S)-3-hydroxydodecanoyl-CoA = (2E)-dodecenoyl-CoA + H2O [RHEA:31075]
  a long-chain (3S)-3-hydroxy fatty acyl-CoA + NAD(+) = a long-chain 3-oxo-fatty acyl-CoA + NADH + H(+) [RHEA:52656]
  1'-[1,2-di-(9Z,12Z-octadecadienoyl)-sn-glycero-3-phospho]-3'-[1-(9Z,12Z-octadecadienoyl)-sn-glycero-3-phospho]-glycerol + (9Z,12Z)-octadecadienoyl-CoA = 1',3'-bis-[1,2-di-(9Z,12Z-octadecadienoyl)-sn-glycero-3-phospho]-glycerol + CoA [RHEA:43672]
  1'-[1,2-di-(9Z,12Z-octadecadienoyl)-sn-glycero-3-phospho]-3'-[1-(9Z,12Z-octadecadienoyl)-sn-glycero-3-phospho]-glycerol + (9Z)-octadecenoyl-CoA = 1'-[1,2-di-(9Z,12Z-octadecadienoyl)-sn-glycero-3-phospho]-3'-[1-(9Z,12Z-octadecadienoyl)-2-(9Z-octadecenoyl)-sn-glycero-3-phospho]-glycerol + CoA [RHEA:43676]
  1'-[1,2-di-(9Z,12Z-octadecadienoyl)-sn-glycero-3-phospho]-3'-[1-(9Z,12Z-octadecadienoyl)-sn-glycero-3-phospho]-glycerol + hexadecanoyl-CoA = 1'-[1,2-di-(9Z,12Z-octadecadienoyl)-sn-glycero-3-phospho]-3'-[1-(9Z,12Z-octadecadienoyl)-2-hexadecanoyl-sn-glycero-3-phospho]-glycerol + CoA [RHEA:43680]
Member: carnitine O-octanoyltransferase (EC 2.3.1.137). Genes: CROT (A0A8C5SNX9)
  octanoyl-CoA + (R)-carnitine = O-octanoyl-(R)-carnitine + CoA [RHEA:17177]
  4,8-dimethylnonanoyl-CoA + (R)-carnitine = O-4,8-dimethylnonanoyl-(R)-carnitine + CoA [RHEA:44860]
Member. Genes: ECH1 (A0A8C5WQQ3)
  (3E,5Z)-octadienoyl-CoA = (2E,4E)-octadienoyl-CoA [RHEA:45244]
  (3E,5Z,8Z,11Z,14Z)-eicosapentaenoyl-CoA = (2E,4E,8Z,11Z,14Z)-eicosapentaenoyl-CoA [RHEA:45224]
